A KEGG organism pathway
Organism: Mycolicibacterium mucogenicum (Prokaryotes > Bacteria > Actinomycetota > Mycolicibacterium)
The steps and any description are KEGG's general ones. This genome's genes are matched to them by orthology.
Only part of this genome's gene assignments is listed here.

[Interactions and regulation (reference wiring, genes placed by orthology)]
* bla inhibits beta-Lactam antibiotics.
* beta-Lactam antibiotics inhibits C1S78_009815 [ftsI].
* beta-Lactam antibiotics activates C1S78_015605 [blaR1].

[Genes]
* C1S78_001105: glycoside hydrolase family 3 protein [K01207; EC 3.2.1.52]
* C1S78_024075: glycoside hydrolase family 3 protein [K01207; EC 3.2.1.52]
* C1S78_015605: M56 family metallopeptidase [K02172]
* C1S78_009815: penicillin-binding protein 2 [K03587; EC 3.4.16.4]
* bla (C1S78_010650): beta-lactamase class A [K17836; EC 3.5.2.6]

This pathway is beta-Lactam resistance - Mycolicibacterium mucogenicum.
KEGG pathway mmuc01501
Class: Human Diseases > Drug resistance: antimicrobial

[Modules complete in this genome]
* beta-Lactam resistance, Bla system (M00627)
